Glycogen biosynthesis in Bifidobacterium apri

Class: Glycan biosynthesis. Proteins placed by automatic annotation (unreviewed entries).

Other members. Genes: glgB (DSM100238_1190, A0A6A2WDH0)
